Organism: Paecilomyces variotii No. 5. Proteins placed by automatic annotation (unreviewed entries).

Sub-pathway: protoheme from protoporphyrin-IX
Step 1 of 1: protoporphyrin ferrochelatase (EC 4.98.1.1). Genes: PVAR5_6051 (V5G5X0)
  heme b + 2 H(+) = protoporphyrin IX + Fe(2+) [RHEA:22584]

Pathway: protoheme biosynthesis (porphyrin-containing compound metabolism) in Paecilomyces variotii No. 5.
